L-threonine biosynthesis in Clostridium chauvoei JF4335

Class: Amino-acid biosynthesis. Proteins placed by automatic annotation (unreviewed entries).

Sub-pathway: L-threonine from L-aspartate
Step 1 of 5: aspartate kinase (EC 2.7.2.4). Genes: CCH01_12580 (S6EK64)
  L-aspartate + ATP = 4-phospho-L-aspartate + ADP [RHEA:23776]
Step 2 of 5: aspartate-semialdehyde dehydrogenase (EC 1.2.1.11). Genes: asd (CCH01_15890, S6FMY0)
  L-aspartate 4-semialdehyde + phosphate + NADP(+) = 4-phospho-L-aspartate + NADPH + H(+) [RHEA:24284]
